A KEGG organism pathway
Organism: Sulfurospirillum diekertiae SL2-1 (Prokaryotes > Bacteria > Campylobacterota > Sulfurospirillum)
Derived from the reference map by orthology, which does not show that the pathway is active here.

[Reaction sequence 1]
Step 1: 5-(2-Hydroxyethyl)-4-methylthiazole => 4-Methyl-5-(2-phosphooxyethyl)thiazole. ATP + 5-(2-Hydroxyethyl)-4-methylthiazole <=> ADP + 4-Methyl-5-(2-phosphooxyethyl)thiazole (R04448, EC 2.7.1.50). Catalysed by hydroxyethylthiazole kinase: Sdiek1_1398.
Step 2: New starting compound: 4-Amino-5-hydroxymethyl-2-methylpyrimidine => 4-Amino-2-methyl-5-(phosphooxymethyl)pyrimidine. ATP + 4-Amino-5-hydroxymethyl-2-methylpyrimidine <=> ADP + 4-Amino-2-methyl-5-(phosphooxymethyl)pyrimidine (R03471, EC 2.7.1.49). Catalysed by hydroxymethylpyrimidine/phosphomethylpyrimidine kinase: Sdiek1_1396.
Step 3: 4-Amino-2-methyl-5-(phosphooxymethyl)pyrimidine => 4-Amino-5-hydroxymethyl-2-methylpyrimidine diphosphate. ATP + 4-Amino-2-methyl-5-(phosphooxymethyl)pyrimidine <=> ADP + 4-Amino-5-hydroxymethyl-2-methylpyrimidine diphosphate (R04509, EC 2.7.4.7). Catalysed by hydroxymethylpyrimidine/phosphomethylpyrimidine kinase: Sdiek1_1396.
Step 4: 4-Amino-5-hydroxymethyl-2-methylpyrimidine diphosphate + 4-Methyl-5-(2-phosphooxyethyl)thiazole => Thiamin monophosphate. 4-Amino-5-hydroxymethyl-2-methylpyrimidine diphosphate + 4-Methyl-5-(2-phosphooxyethyl)thiazole <=> Diphosphate + Thiamin monophosphate (R03223, EC 2.5.1.3). Catalysed by thiamine-phosphate pyrophosphorylase: Sdiek1_1130, Sdiek1_1445.

[Reaction sequence 2 (genes listed for only part of it)]
Step 1: Sulfur-carrier protein => Adenylyl-[sulfur-carrier protein]. Reaction R07459. No gene is listed for this step.
Step 2: Adenylyl-[sulfur-carrier protein] => Thiocarboxy-[sulfur-carrier protein]. Reaction R07461. No gene is listed for this step.
Step 3: New starting compound: L-Tyrosine => Iminoglycine. Reaction R10246. No gene is listed for this step.
Step 4: 1-Deoxy-D-xylulose 5-phosphate + Iminoglycine + Thiocarboxy-[sulfur-carrier protein] => 2-[(2R,5Z)-2-Carboxy-4-methylthiazol-5(2H)-ylidene]ethyl phosphate. 1-Deoxy-D-xylulose 5-phosphate + Iminoglycine + Thiocarboxy-[sulfur-carrier protein] <=> 2-[(2R,5Z)-2-Carboxy-4-methylthiazol-5(2H)-ylidene]ethyl phosphate + Sulfur-carrier protein + 2 H2O (R10247, EC 2.8.1.10). Catalysed by thiazole synthase: Sdiek1_2780.
Step 5: 2-[(2R,5Z)-2-Carboxy-4-methylthiazol-5(2H)-ylidene]ethyl phosphate => 2-(2-Carboxy-4-methylthiazol-5-yl)ethyl phosphate. Reaction R09977. No gene is listed for this step.
Step 6: New starting compound: Aminoimidazole ribotide => 4-Amino-2-methyl-5-(phosphooxymethyl)pyrimidine. Aminoimidazole ribotide + S-Adenosyl-L-methionine <=> 4-Amino-2-methyl-5-(phosphooxymethyl)pyrimidine + 5'-Deoxyadenosine + L-Methionine + Formate + CO (R03472, EC 4.1.99.17). Catalysed by phosphomethylpyrimidine synthase: Sdiek1_0672.
Step 7: 4-Amino-2-methyl-5-(phosphooxymethyl)pyrimidine => 4-Amino-5-hydroxymethyl-2-methylpyrimidine diphosphate. Reaction R04509 (Sdiek1_1396), as in step 3 of reaction sequence 1.
Step 8: 4-Amino-5-hydroxymethyl-2-methylpyrimidine diphosphate + 2-(2-Carboxy-4-methylthiazol-5-yl)ethyl phosphate => Thiamin monophosphate. 4-Amino-5-hydroxymethyl-2-methylpyrimidine diphosphate + 2-(2-Carboxy-4-methylthiazol-5-yl)ethyl phosphate <=> Thiamin monophosphate + Diphosphate + CO2 (R10712, EC 2.5.1.3). Catalysed by thiamine-phosphate pyrophosphorylase: Sdiek1_1130, Sdiek1_1445.
Step 9: Thiamin monophosphate => Thiamin diphosphate. ATP + Thiamin monophosphate <=> ADP + Thiamin diphosphate (R00617, EC 2.7.4.16). Catalysed by thiamine-monophosphate kinase: Sdiek1_1390.

[Further reactions]
* Thiamin diphosphate => Thiamin triphosphate. Thiamin diphosphate + ADP <=> Thiamin triphosphate + AMP (R11319, EC 2.7.4.3). Catalysed by adenylate kinase: Sdiek1_0786.
* D-Glyceraldehyde 3-phosphate + Pyruvate => 1-Deoxy-D-xylulose 5-phosphate. Pyruvate + D-Glyceraldehyde 3-phosphate <=> 1-Deoxy-D-xylulose 5-phosphate + CO2 (R05636, EC 2.2.1.7). Catalysed by 1-deoxy-D-xylulose-5-phosphate synthase: Sdiek1_0251.
* [Enzyme]-cysteine + L-Cysteine => [Enzyme]-S-sulfanylcysteine. [Enzyme]-cysteine + L-Cysteine <=> [Enzyme]-S-sulfanylcysteine + L-Alanine (R07460, EC 2.8.1.7). Catalysed by cysteine desulfurase: Sdiek1_2770.

The pathway described above: Thiamine metabolism - Sulfurospirillum diekertiae SL2-1
KEGG pathway suls00730
Class: Metabolism > Metabolism of cofactors and vitamins

[Modules complete in this genome]
* Thiamine salvage pathway, HMP/HET => TMP (M00899)
